A KEGG organism pathway
Organism: Arcobacter defluvii (Prokaryotes > Bacteria > Campylobacterota > Arcobacter)
Derived from the reference map by orthology, which does not show that the pathway is active here.

Reaction sequence 1:
(1) Chorismate => 3-[(1-Carboxyvinyl)oxy]benzoate. Chorismate <=> 3-[(1-Carboxyvinyl)oxy]benzoate + H2O (R10666, EC 4.2.1.151). Catalysed by chorismate dehydratase: mqnA2 (ADFLV_2602).
(2) 3-[(1-Carboxyvinyl)oxy]benzoate => 6-Amino-6-deoxyfutalosine. S-Adenosyl-L-methionine + 3-[(1-Carboxyvinyl)oxy]benzoate + H2O <=> 6-Amino-6-deoxyfutalosine + L-Methionine + HCO3- (R10667, EC 2.5.1.120). Catalysed by aminodeoxyfutalosine synthase: ADFLV_0399.
(3) 6-Amino-6-deoxyfutalosine => Dehypoxanthine futalosine. 6-Amino-6-deoxyfutalosine + H2O <=> Dehypoxanthine futalosine + Adenine (R10668, EC 3.2.2.30). Catalysed by adenosylhomocysteine/aminodeoxyfutalosine nucleosidase: pfs (ADFLV_2112).
(4) Dehypoxanthine futalosine => Cyclic dehypoxanthine futalosine. Dehypoxanthine futalosine + S-Adenosyl-L-methionine <=> Cyclic dehypoxanthine futalosine + 5'-Deoxyadenosine + L-Methionine (R08588, EC 1.21.98.1). Catalysed by cyclic dehypoxanthinyl futalosine synthase: mqnC (ADFLV_1573).
(5) Cyclic dehypoxanthine futalosine => 1,4-Dihydroxy-6-naphthoate. Cyclic dehypoxanthine futalosine <=> 1,4-Dihydroxy-6-naphthoate + Glycerone (R08589, EC 4.1.99.29). Catalysed by 5,8-dihydroxy-2-naphthoate synthase: mqnD (ADFLV_2847).

Further reactions:
- 4-Hydroxybenzoate + all-trans-Polyprenyl diphosphate => 4-Hydroxy-3-polyprenylbenzoate. all-trans-Polyprenyl diphosphate + 4-Hydroxybenzoate <=> 4-Hydroxy-3-polyprenylbenzoate + Diphosphate (R05000, EC 2.5.1.39). Catalysed by 4-hydroxybenzoate polyprenyltransferase: ubiA (ADFLV_0166).
- 2-Methoxy-6-all-trans-polyprenyl-1,4-benzoquinol => 5-Methoxy-2-methyl-3-(all-trans-polyprenyl)benzene-1,4-diol. S-Adenosyl-L-methionine + 2-Methoxy-6-all-trans-polyprenyl-1,4-benzoquinol <=> S-Adenosyl-L-homocysteine + 5-Methoxy-2-methyl-3-(all-trans-polyprenyl)benzene-1,4-diol (R09737, EC 2.1.1.201). Catalysed by demethylmenaquinone methyltransferase / 2-methoxy-6-polyprenyl-1,4-benzoquinol methylase: ubiE (ADFLV_0573).
- Demethylmenaquinol => Menaquinol. Demethylmenaquinol + S-Adenosyl-L-methionine <=> Menaquinol + S-Adenosyl-L-homocysteine (R09736, EC 2.1.1.163). Catalysed by demethylmenaquinone methyltransferase / 2-methoxy-6-polyprenyl-1,4-benzoquinol methylase: ubiE.
- 4-Hydroxy-3-polyprenylbenzoate => 2-Polyprenylphenol. 2-Polyprenylphenol + CO2 <=> 4-Hydroxy-3-polyprenylbenzoate (R04985, EC 4.1.1.98). Catalysed by 4-hydroxy-3-polyprenylbenzoate decarboxylase: menA (ADFLV_0474); flavin prenyltransferase: ubiX (ADFLV_1182).
- 6-Amino-6-deoxyfutalosine => Futalosine. 6-Amino-6-deoxyfutalosine + H2O <=> Futalosine + Ammonia (R10695, EC 3.5.4.40). Catalysed by aminodeoxyfutalosine deaminase: ADFLV_0635.
- 2-Polyprenyl-6-methoxy-1,4-benzoquinone + S-Adenosyl-L-methionine <=> 2-Polyprenyl-3-methyl-6-methoxy-1,4-benzoquinone + S-Adenosyl-L-homocysteine (R08774). Catalysed by demethylmenaquinone methyltransferase / 2-methoxy-6-polyprenyl-1,4-benzoquinol methylase: ubiE.

The pathway described above: Ubiquinone and other terpenoid-quinone biosynthesis - Arcobacter defluvii
KEGG pathway adz00130
Class: Metabolism > Metabolism of cofactors and vitamins

Modules complete in this genome:
- Menaquinone biosynthesis, modified futalosine pathway (M00931)
